MapMan bin: Enzyme classification > EC_2 transferases > EC_2.4 glycosyltransferase
Species: Physcomitrium patens
Database: MapMan bin assignment (PLAZA 5.0)
Identifier: 50.2.4
Parent bin: Enzyme classification > EC_2 transferases

Genes assigned to this bin (58):
LOC112273070 LOC112274447 LOC112275835 LOC112276462 LOC112276830 LOC112276861 LOC112277125 LOC112277164 LOC112277189 LOC112277849 LOC112278740 LOC112280033 LOC112282011 LOC112282665 LOC112282952 LOC112283184 LOC112283207 LOC112283444 LOC112283496 LOC112283771 LOC112283832 LOC112283833 LOC112285181 LOC112285291 LOC112286331
LOC112286443 LOC112287132 LOC112287432 LOC112287487 LOC112288369 LOC112288567 LOC112288752 LOC112289608 LOC112290748 LOC112291110 LOC112291519 LOC112292055 LOC112293107 LOC112293205 LOC112293519 LOC112293558 LOC112293676 LOC112293802 LOC112293864 LOC112293909 LOC112294254 LOC112294694 LOC112295170 LOC112296010 Pp3c12_21260
Pp3c23_15150 Pp3c23_15190 Pp3c25_4050 Pp3c25_4070 Pp3c27_6100 Pp3c4_13320 Pp3c9_18180 Pp3c9_18300
